MapMan bin: RNA processing > mRNA silencing > miRNA pathway > pri-miRNA-DCL1 association factor (DAWDLE)
Species: Phyllostachys edulis
Database: MapMan bin assignment (PLAZA 5.0)
Identifier: 16.9.2.2
Parent bin: RNA processing > mRNA silencing > miRNA pathway

Genes assigned to this bin (2):
- PH02Gene21098
- PH02Gene34693
